Trehalose biosynthesis in Mycolicibacterium madagascariense

Class: Glycan biosynthesis. Proteins placed by automatic annotation (unreviewed entries).

Member: trehalose-phosphatase (EC 3.1.3.12). Genes: otsB (MMAD_48660, A0A7I7XMW6)
  alpha,alpha-trehalose 6-phosphate + H2O = alpha,alpha-trehalose + phosphate [RHEA:23420]
Other members. Genes: treZ (MMAD_26760, A0A7I7XGS4)
